Photosynthesis > photophosphorylation > photosystem II > photosynthetic acclimation > non-photochemical quenching (NPQ) > qE/qZ-type quenching
Oryza sativa ssp. japonica, MapMan bin assignment (PLAZA 5.0)

Identifier: 1.1.1.5.3.1
Parent bin: Photosynthesis > photophosphorylation > photosystem II > photosynthetic acclimation > non-photochemical quenching (NPQ)
Child terms with annotated genes: Photosynthesis > photophosphorylation > photosystem II > photosynthetic acclimation > non-photochemical quenching (NPQ) > qE/qZ-type quenching > pH-sensor protein (PsbS) (2); Photosynthesis > photophosphorylation > photosystem II > photosynthetic acclimation > non-photochemical quenching (NPQ) > qE/qZ-type quenching > xanthophyll cycle (2); Photosynthesis > photophosphorylation > photosystem II > photosynthetic acclimation > non-photochemical quenching (NPQ) > qE/qZ-type quenching > regulatory protein (FLAP1) (2); Photosynthesis > photophosphorylation > photosystem II > photosynthetic acclimation > non-photochemical quenching (NPQ) > qE/qZ-type quenching > regulatory protein (DLDG1) (1)

Photosynthesis > photophosphorylation > photosystem II > photosynthetic acclimation > non-photochemical quenching (NPQ) > qE/qZ-type quenching > pH-sensor protein (PsbS) (2):
LOC4324933 LOC4337500

Photosynthesis > photophosphorylation > photosystem II > photosynthetic acclimation > non-photochemical quenching (NPQ) > qE/qZ-type quenching > xanthophyll cycle (2):
LOC4335625, LOC4335984

Photosynthesis > photophosphorylation > photosystem II > photosynthetic acclimation > non-photochemical quenching (NPQ) > qE/qZ-type quenching > regulatory protein (FLAP1) (2):
- LOC112936168 (FLUCTUATING-LIGHT-ACCLIMATION protein 1, chloroplastic-like)
- LOC4333802 (FLUCTUATING-LIGHT-ACCLIMATION protein 1, chloroplastic)

Photosynthesis > photophosphorylation > photosystem II > photosynthetic acclimation > non-photochemical quenching (NPQ) > qE/qZ-type quenching > regulatory protein (DLDG1) (1):
LOC4344969
